Ethylbenzene degradation (SMP0514735)

Organism: Bacteroides graminisolvens DSM 19988 = JCM 15093
Category: Metabolite Pathway / Metabolic
Propagated by homology from SMP0246345

Proteins
Transporter; 3-oxoacyl-[acyl-carrier-protein] reductase

Genes in the diagram
JCM15093_1392, JCM15093_2967, JCM15093_3599, JCM15093_182, JCM15093_2073

Compounds and other labels in the diagram
Acetophenone; Acetyl-CoA; Adenosine diphosphate; Adenosine triphosphate; Benzoyl-CoA; Benzoyl acetyl-CoA; Coenzyme A; Diphosphoric acid; Ethylbenzene; Hydrogen carbonate; Hydrogen Ion; NAD; NADH; Phosphate; Protein; Queuosine; Water

Summary
Ethylbenzene degradation involves a sequence of enzymatic activities that allow bacteria to use ethylbenzene as both a carbon and energy source. Due to its hydrophobic nature, ethylbenzene can enter bacterial cells via passive diffusion across the cell membrane. Once inside, the enzyme ethylbenzene dehydrogenase activates ethylbenzene, converting it to (S)-1-phenylethanol, which is then transformed to acetophenone by (S)-1-phenylethanol dehydrogenase. Acetophenone is further converted to Benzoylacetyl-CoA, which enters the benzoate degradation route, where energy is generated and different compounds, including folate, are synthesised.